Pathway: Base excision repair - Phodopus roborovskii (desert hamster)
KEGG pathway prob03410
Organism: Phodopus roborovskii (desert hamster) (Eukaryotes > Animals > Mammals > Rodents)
Projected from a reference pathway through KEGG orthologs, so not all of it need apply to this organism.
Class: Genetic Information Processing > Replication and repair

Genes
  Pole (127215890): DNA polymerase epsilon catalytic subunit A [K02324; EC 2.7.7.7]
  Pole2 (127230642): DNA polymerase epsilon subunit 2 [K02325; EC 2.7.7.7]
  Pole3 (127224767): DNA polymerase epsilon subunit 3 [K02326; EC 2.7.7.7]
  Pold1 (127213795): DNA polymerase delta catalytic subunit [K02327; EC 2.7.7.7]
  Pold2 (127233951): DNA polymerase delta subunit 2 [K02328]
  Polb (127220321): DNA polymerase beta [K02330; EC 2.7.7.7, 4.2.99.-]
  Polg (127238128): DNA polymerase subunit gamma-1 isoform X1 [K02332; EC 2.7.7.7]
  Polg2 (127218294): DNA polymerase gamma 2 [K02333]
  Pold3 (127227958): DNA polymerase delta subunit 3 [K03504]
  Pold4 (127228643): DNA polymerase delta subunit 4 [K03505]
  Pole4 (127235485): DNA polymerase epsilon subunit 4 [K03506; EC 2.7.7.7]
  Poll (127233257): DNA polymerase lambda [K03512; EC 2.7.7.7, 4.2.99.-]
  Mutyh (127225231): adenine DNA glycosylase [K03575; EC 3.2.2.31]
  Ung (127215964): uracil-DNA glycosylase [K03648; EC 3.2.2.27]
  Mpg (127219461): DNA-3-methyladenine glycosylase [K03652; EC 3.2.2.21]
  Ogg1 (127236121): N-glycosylase/DNA lyase [K03660; EC 3.2.2.-, 4.2.99.18]
  Fen1 (127228842): flap endonuclease-1 [K04799; EC 3.1.-.-]
  Pcna (127221408): proliferating cell nuclear antigen [K04802]
  Parg (127235416): poly(ADP-ribose) glycohydrolase isoform X1 [K07759; EC 3.2.1.143]
  Pnkp (127213905): bifunctional polynucleotide phosphatase/kinase [K08073; EC 3.1.3.32, 2.7.1.78]
  Neil1 (127231792): endonuclease 8-like 1 isoform X1 [K10567; EC 3.2.2.-, 4.2.99.18]
  Neil2 (127230274): endonuclease 8-like 2 [K10568; EC 3.2.2.-, 4.2.99.18]
  Neil3 (127220556): endonuclease 8-like 3 [K10569; EC 3.2.2.-, 4.2.99.18]
  Lig1 (127238871): DNA ligase 1 isoform X1 [K10747; EC 6.5.1.1, 6.5.1.6, 6.5.1.7]
  Rfc1 (127232346): replication factor C subunit 1 [K10754]
  Rfc4 (127227004): replication factor C subunit 2/4 [K10755]
  Rfc2 (127236898): replication factor C subunit 2/4 [K10755]
  Rfc5 (127216010): replication factor C subunit 3/5 [K10756]
  Rfc3 (127237287): replication factor C subunit 3/5 [K10756]
  Apex1 (127216189): DNA-(apurinic or apyrimidinic site) endonuclease [K10771; EC 3.1.11.2]
  Nthl1 (127219554): endonuclease III-like protein 1 [K10773; EC 3.2.2.-, 4.2.99.18]
  Lig3 (127218786): DNA ligase 3 isoform X1 [K10776; EC 6.5.1.1]
  Parp4 (127230345): protein mono-ADP-ribosyltransferase 3/4 [K10798; EC 2.4.2.-]
  Parp3 (127237221): protein mono-ADP-ribosyltransferase 3/4 [K10798; EC 2.4.2.-]
  Smug1 (127226160): single-strand selective monofunctional uracil DNA glycosylase [K10800; EC 3.2.2.-]
  Mbd4 (127236175): methyl-CpG-binding domain protein 4 [K10801; EC 3.2.2.-]
  127218298: high mobility group protein B1 [K10802]
  127228166: high mobility group protein B1 [K10802]
  Hmgb1 (127237102): high mobility group protein B1 [K10802]
  Xrcc1 (127238572): DNA-repair protein XRCC1 [K10803]
  Tdp1 (127231059): tyrosyl-DNA phosphodiesterase 1 [K10862; EC 3.1.4.-]
  Aptx (127224507): aprataxin [K10863; EC 3.6.1.70, 3.6.1.71, 3.6.1.72]
  Adprs (127225356): ADP-ribosylhydrolase ARH3 [K11687; EC 3.2.1.143]
  Tdg (127237817): G/T mismatch-specific thymine DNA glycosylase [K20813; EC 3.2.2.29]
  Parp1 (127223687): poly [ADP-ribose] polymerase 1 [K24070; EC 2.4.2.30]
  Parp2 (127216185): poly [ADP-ribose] polymerase 2 isoform X1 [K28005; EC 2.4.2.30]
